Sulfur relay system - Cellulomonas iranensis
KEGG pathway cira04122
Organism: Cellulomonas iranensis (Prokaryotes > Bacteria > Actinomycetota > Cellulomonas)
Projected from a reference pathway through KEGG orthologs, so not all of it need apply to this organism.
Class: Genetic Information Processing > Folding, sorting and degradation

[Interactions and regulation (reference wiring, genes placed by orthology)]
  LFM56_07555 [iscS]/LFM56_12695 [iscS] activates LFM56_05000 [TST].
  LFM56_09530 [moaD] binds LFM56_09505 [moeZR].
  LFM56_09530 [moaD] activates LFM56_09535 [MOCS2B].
  LFM56_07555 [iscS]/LFM56_12695 [iscS] activates LFM56_09505 [moeZR].

[Genes]
  LFM56_07555: aminotransferase class V-fold PLP-dependent enzyme [K04487; EC 2.8.1.7]
  LFM56_12695: cysteine desulfurase [K04487; EC 2.8.1.7]
  LFM56_05000: sulfurtransferase [K01011; EC 2.8.1.1, 2.8.1.2]
  mnmA (LFM56_12690): tRNA 2-thiouridine(34) synthase MnmA [K00566; EC 2.8.1.13]
  LFM56_09535: molybdenum cofactor biosynthesis protein MoaE [K03635; EC 2.8.1.12]
  moaA (LFM56_09525): GTP 3',8-cyclase MoaA [K03639; EC 4.1.99.22]
  LFM56_09530: MoaD/ThiS family protein [K03636]
  LFM56_09505: ThiF family adenylyltransferase [K21147; EC 2.7.7.80, 2.7.7.-, 2.8.1.11, 2.8.1.-]
  moaC (LFM56_09515): cyclic pyranopterin monophosphate synthase MoaC [K03637; EC 4.6.1.17]
